Pathway: Caffeine metabolism - Lycium barbarum (goji berry)
KEGG pathway lbb00232
Organism: Lycium barbarum (goji berry) (Eukaryotes > Plants > Eudicots > Nightshade family)
Derived from the reference map by orthology, which does not show that the pathway is active here.
Class: Metabolism > Biosynthesis of other secondary metabolites

Reactions
  1-Methylxanthine => 1-Methyluric acid. 1-Methylxanthine + H2O + Oxygen <=> 1-Methyluric acid + Hydrogen peroxide (R07942, EC 1.17.3.2). Catalysed by xanthine dehydrogenase/oxidase: 132643564.
  1,3,7-Trimethyluric acid => 3,6,8-Trimethylallantoin. 1,3,7-Trimethyluric acid + Oxygen + 2 H2O <=> 3,6,8-Trimethylallantoin + CO2 + Hydrogen peroxide (R07981, EC 1.7.3.3). Catalysed by urate oxidase: 132612606.
  1,7-Dimethylxanthine => 1,7-Dimethyluric acid. 1,7-Dimethylxanthine + Oxygen + H2O <=> 1,7-Dimethyluric acid + Hydrogen peroxide (R07977, EC 1.17.3.2). Catalysed by xanthine dehydrogenase/oxidase: 132643564.
  Theobromine => 3,7-Dimethyluric acid. Theobromine + H2O + Oxygen <=> 3,7-Dimethyluric acid + Hydrogen peroxide (R07978, EC 1.17.3.2). Catalysed by xanthine dehydrogenase/oxidase: 132643564.
  7-Methylxanthine => 7-Methyluric acid. 7-Methylxanthine + Oxygen + H2O <=> 7-Methyluric acid + Hydrogen peroxide (R07979, EC 1.17.3.2). Catalysed by xanthine dehydrogenase/oxidase: 132643564.
